L-arabinose degradation via L-ribulose in Maribellus comscasis

Class: Carbohydrate degradation. Proteins placed by automatic annotation (unreviewed entries).

Sub-pathway: D-xylulose 5-phosphate from L-arabinose (bacterial route)
Step 1 of 3: L-arabinose isomerase (EC 5.3.1.4). Genes: araA (GM418_16910, A0A6I6JYN5)
  beta-L-arabinopyranose = L-ribulose [RHEA:14821]
Step 2 of 3: ribulokinase (EC 2.7.1.16). Genes: araB (GM418_02035, A0A6I6JHX4), araB (GM418_02415, A0A6I6JI20)
  D-ribulose + ATP = D-ribulose 5-phosphate + ADP + H(+) [RHEA:17601]
  L-ribulose + ATP = L-ribulose 5-phosphate + ADP + H(+) [RHEA:22072]
